Siroheme biosynthesis in Winogradskyella psychrotolerans RS-3

Class: Porphyrin-containing compound metabolism. Proteins placed by automatic annotation (unreviewed entries).

Sub-pathway: sirohydrochlorin from precorrin-2
Step 1 of 1: precorrin-2 dehydrogenase (EC 1.3.1.76). Genes: ADIWIN_2266 (S7X9E6)
  precorrin-2 + NAD(+) = sirohydrochlorin + NADH + 2 H(+) [RHEA:15613]
